2697503.3 (emmamglass/ProbioticsAndWomensHealth): Xylene degradation
Organism: Virgibacillus doumboii
6 reactions and 2 genes.
The model file names no subsystems; reactions are grouped by the subsystem or pathway that their identifiers have in BiGG, VMH, KEGG or MetaCyc, so a group may be only a fragment of its pathway.
Identifiers like bcoh:BC6307_06760 are KEGG genes, often of other species, which seem to stand in for this genome's matching genes.

1. rxn03603 (rxn03603_c), EC 1.14.12.-
   Toluate + NADPH + O2 + H+ → 4-Methylcyclohexa-3,5-diene-1,2-cis-diol-1-carboxylic acid + NADP  (cytosol)
   Genes: bcoh:BC6307_06760

2. rxn03728 (rxn03728_c), EC 1.14.12.-
   o-Toluate + NADH + O2 + H+ → 1,2-Dihydroxy-6-methylcyclohexa-3,5-dienecarboxylate + NAD  (cytosol)
   Genes: bcoh:BC6307_06760

3. benzoate 1,2-dioxygenase (rxn03602_c), EC 1.14.12.-
   NADH + O2 + H+ + Toluate → 4-Methylcyclohexa-3,5-diene-1,2-cis-diol-1-carboxylic acid + NAD  (cytosol)
   Genes: bcoh:BC6307_06760

4. benzoate 1,2-dioxygenase (rxn03936_c), EC 1.14.12.-
   m-toluate + NADH + O2 + H+ → 1,2-Dihydroxy-3-methylcyclohexa-3,5-dienecarboxylate + NAD  (cytosol)
   Genes: bcoh:BC6307_06760

5. 4-Methylcatechol:oxygen 2,3-oxidoreductase(decyclizing) (rxn03607_c), EC 1.13.11.2
   4-Methylcatechol + O2 → 2-Hydroxy-5-methyl-cis,cis-muconic semialdehyde + H+  (cytosol)
   Genes: lao:AOX59_12310

6. 3-Methylcatechol:oxygen 2,3-oxidoreductase(decyclizing) (rxn02861_c), EC 1.13.11.2
   3-Methylcatechol + O2 → 2-Hydroxy-6-oxo-hept-2,4-dienoate + H+  (cytosol)
   Genes: lao:AOX59_12310

Genes: bcoh:BC6307_06760, lao:AOX59_12310